Organism: Gallus gallus

Inferred computationally, by protein orthology, from the curated human pathway; names of forms and residue numbers follow that pathway's proteins.

Steps, following the curated links (steps without a link are placed after those that make their inputs):

Step 1: FN1 dimerizes
2 FN1(32-2477) -> FN1 dimer
Compartment: extracellular region
Where:
  FN1 dimer = complex of 2 FN1(32-2477)
PMID: 2045422
Leads to: step 2

Step 2: Integrin alpha5beta1 binds FN1 dimer
Integrin alpha5beta1 [plasma membrane] + FN1 dimer [extracellular region] + Mn2+ [extracellular region] -> Integrin alpha5beta1:FN1 dimer [plasma membrane]
Activated by: CEACAM heterodimer [plasma membrane]
Where:
  Integrin alpha5beta1 = complex of ITGA5(42-894), ITGB1
  Integrin alpha5beta1:FN1 dimer = complex of Integrin alpha5beta1, FN1 dimer, Mn2+
  CEACAM heterodimer = complex of 2 CEACAM1 (OBSCN)
PMID: 8565074, 15721307, 1677003, 10801899, 1532572, 8314844, 7587632, 16258728, 17167768, 19285555, 7626807, 9159220, 2380248, 20690820, 12415008
Leads to: step 3

Step 3: FN1 aggregation
10 FN1(32-2477) [extracellular region] + Integrin alpha5beta1:FN1 dimer [plasma membrane] -> Integrin alpha5beta1:Fibronectin matrix [plasma membrane]
Where:
  Integrin alpha5beta1:Fibronectin matrix = complex of Integrin alpha5beta1, Fibronectin matrix
PMID: 1677003, 6643500, 19285555, 20690820

Step 4: FN1 binds Collagen types I-V, VII
FN1(32-2477) + Collagen types I-V, VII -> FN1(32-2386):Collagen types I-V, VII
Compartment: extracellular region
Where:
  Collagen types I-V, VII = any of Collagen type III fibril, Collagen IV
  Collagen IV = any of Collagen type IV alpha1.alpha1.alpha2 network, Collagen type IV alpha1.alpha2.alpha5.alpha6 network
  FN1(32-2386):Collagen types I-V, VII = complex of FN1(32-2477), Collagen types I-V, VII
PMID: 3127386, 7061591, 20739283, 18640274, 19251642, 6181709, 7963647, 12937145, 12413494, 3872795, 629753, 7236604

Members (4): FN1, ITGA5, ITGB1, OBSCN

Pathway: Fibronectin matrix formation
Reactome R-GGA-1566977; GO: extracellular matrix organization (GO:0030198)

Part of: Extracellular matrix organization

PMID: 1677003, 12388756, 22159414, 16061370, 12785106, 2045422, 19037100, 12145303, 17928541, 20690820, 9398676